Organism: Carpinus fangiana
Source: MapMan bin assignment (PLAZA 5.0)

Ribosome recycling factor (2):
Cfa012297, Cfa026567

MapMan bin: Protein biosynthesis > translation termination
Identifier: 17.6
Parent bin: Protein biosynthesis
Child terms with annotated genes: Protein biosynthesis > translation termination > ribosome recycling factor (RLI/ABCE) (2)
